L-phenylalanine degradation in Emergomyces pasteurianus Ep9510

Class: Amino-acid degradation. Proteins placed by automatic annotation (unreviewed entries).

Sub-pathway: acetoacetate and fumarate from L-phenylalanine
Step 3 of 6: 4-hydroxyphenylpyruvate dioxygenase (EC 1.13.11.27). Genes: AJ78_07174 (A0A1J9Q7K6), AJ78_05158 (A0A1J9QEZ1)
  3-(4-hydroxyphenyl)pyruvate + O2 = homogentisate + CO2 [RHEA:16189]
Step 6 of 6: fumarylacetoacetase (EC 3.7.1.2). Genes: AJ78_02765 (A0A1J9PL05)
  4-fumarylacetoacetate + H2O = acetoacetate + fumarate + H(+) [RHEA:10244]

Not placed at a step:
Other members. Genes: AJ78_07172 (A0A1J9QAH2)
